Pentose phosphate pathway in Ralstonia solanacearum PSI07
Subsystem of Path2Models BMID000000141629, a genome-scale metabolic model of Ralstonia solanacearum PSI07. It holds 27 reactions and 41 genes.
The model assigns no subsystems; reactions are grouped by the KEGG pathway of their KEGG reaction, so a group may be only a fragment of its pathway. Arrows are two-way because the pipeline did not curate directions.

reaction | equation | compartment | EC | gene rule | PMID
D-fructose-1,6-bisphosphate D-glyceraldehyde-3-phosphate-lyase (glycerone-phosphate-forming) | D-fructofuranose 1,6-bisphosphate(4-) ⇌ D-glyceraldehyde 3-phosphate + glycerone phosphate | intracellular | 4.1.2.13 | RPSI07_2780 or MetaCyc_GJJ9_2581_MONOMER or MetaCyc_GJJ9_2826_MONOMER | -
2-dehydro-3-deoxy-D-gluconate-6-phosphate D-glyceraldehyde-3-phosphate-lyase | pyruvate + D-glyceraldehyde 3-phosphate ⇌ 2-dehydro-3-deoxy-6-phosphonato-D-gluconate(3-) | intracellular | 4.1.2.-, 4.1.2.14 | RPSI07_mp1220 or MetaCyc_GJJ9_4613_MONOMER | -
ATP:2-dehydro-3-deoxy-D-gluconate 6-phosphotransferase | H(+) + 2-dehydro-3-deoxy-6-phosphonato-D-gluconate(3-) + ADP ⇌ ATP + 2-dehydro-3-deoxy-D-gluconate | intracellular | 2.7.1.45 | RPSI07_mp1214 or MetaCyc_GJJ9_4607_MONOMER | -
6-Phospho-D-gluconate hydro-lyase(2-dehydro-3-deoxy-6-phospho-D-gluconate-forming) | H2O + 2-dehydro-3-deoxy-6-phosphonato-D-gluconate(3-) ⇌ 6-phosphonatooxy-D-gluconate | intracellular | 4.2.1.12 | RPSI07_mp1664 or MetaCyc_GJJ9_5048_MONOMER | -
6-Phospho-D-glucono-1,5-lactone lactonohydrolase | H2O + 6-O-phosphono-D-glucono-1,5-lactone ⇌ H(+) + 6-phosphonatooxy-D-gluconate | intracellular | 3.1.1.31 | RPSI07_mp1662 or MetaCyc_GJJ9_3368_MONOMER or MetaCyc_GJJ9_3293_MONOMER or MetaCyc_GJJ9_5046_MONOMER | -
ATP:D-Gluconate 6-phosphotransferase | H(+) + 6-phosphonatooxy-D-gluconate + ADP ⇌ ATP + D-gluconate | intracellular | 2.7.1.12 | RPSI07_2929 or RPSI07_mp0632 or MetaCyc_GJJ9_2975_MONOMER or MetaCyc_GJJ9_4038_MONOMER | -
D-gluconate:NADP+ 2-oxidoreductase | H(+) + 2-dehydro-D-gluconate + NADPH ⇌ D-gluconate + NADP(+) | intracellular | 1.1.1.215 | RPSI07_mp0633 or MetaCyc_GJJ9_4039_MONOMER | -
D-Gluconate:(acceptor) 2-oxidoreductase | H(+) + D-gluconate + FAD ⇌ H(+) + FADH2 + 2-dehydro-D-gluconate | intracellular | 1.1.99.3 | RPSI07_mp0633 | -
D-Glucono-1,5-lactone lactonohydrolase | H2O + D-glucono-1,5-lactone ⇌ H(+) + D-gluconate | intracellular | 3.1.1.17 | MetaCyc_GJJ9_4181_MONOMER | -
D-glucose-6-phosphate:NADP+ 1-oxidoreductase | H(+) + 6-O-phosphono-D-glucono-1,5-lactone + NADPH ⇌ NADP(+) + beta-D-glucose 6-phosphate(2-) | intracellular | 1.1.1.49 | RPSI07_mp1663 or MetaCyc_GJJ9_5047_MONOMER | -
alpha-D-Glucose 6-phosphate ketol-isomerase | alpha-D-glucose 6-phosphate(2-) ⇌ beta-D-glucose 6-phosphate(2-) | intracellular | 5.1.3.15, 5.3.1.9 | RPSI07_1764 | -
6-phospho-D-gluconate:NADP+ 2-oxidoreductase | H(+) + 6-phospho-2-dehydro-D-gluconate(3-) + NADPH ⇌ 6-phosphonatooxy-D-gluconate + NADP(+) | intracellular | 1.1.1.43 | MetaCyc_GJJ9_4810_MONOMER | -
6-phospho-D-gluconate:NADP+ 2-oxidoreductase (decarboxylating) | CO(2) + D-ribulose 5-phosphate(2-) + NADPH ⇌ 6-phosphonatooxy-D-gluconate + NADP(+) | intracellular | 1.1.1.-, 1.1.1.44 | MetaCyc_GJJ9_4810_MONOMER | -
Sedoheptulose-7-phosphate:D-glyceraldehyde-3-phosphate glycolaldehyde transferase | sedoheptulose 7-phosphate(2-) + D-glyceraldehyde 3-phosphate ⇌ D-xylulose 5-phosphate(2-) + D-ribose 5-phosphate | intracellular | 2.2.1.1 | RPSI07_0759 or MetaCyc_GJJ9_765_MONOMER | -
ATP:D-ribose-5-phosphate diphosphotransferase | H(+) + AMP + 5-phosphoribosyl diphosphate ⇌ ATP + D-ribose 5-phosphate | intracellular | 2.7.6.1 | RPSI07_3012 or MetaCyc_GJJ9_3052_MONOMER | -
ATP:D-ribose 5-phosphotransferase | H(+) + ADP + D-ribose 5-phosphate ⇌ ATP + beta-D-ribose | intracellular | 2.7.1.15 | RPSI07_2382 | -
D-ribose-5-phosphate aldose-ketose-isomerase | D-ribulose 5-phosphate(2-) ⇌ D-ribose 5-phosphate | intracellular | 5.3.1.20, 5.3.1.6 | RPSI07_2145 or MetaCyc_GJJ9_2172_MONOMER | -
D-Ribose 1,5-phosphomutase | alpha-D-ribose 1-phosphate(2-) ⇌ D-ribose 5-phosphate | intracellular | 5.4.2.2, 5.4.2.7 | RPSI07_2659 | -
D-Ribulose-5-phosphate 3-epimerase | D-xylulose 5-phosphate(2-) ⇌ D-ribulose 5-phosphate(2-) | intracellular | 5.1.3.1 | RPSI07_0625 or MetaCyc_GJJ9_627_MONOMER or MetaCyc_GJJ9_883_MONOMER | -
D-Fructose 6-phosphate:D-glyceraldehyde-3-phosphate glycolaldehyde transferase | D-xylulose 5-phosphate(2-) + D-erythrose 4-phosphate(2-) ⇌ D-glyceraldehyde 3-phosphate + beta-D-fructofuranose 6-phosphate(2-) | intracellular | 2.2.1.1 | RPSI07_0759 or MetaCyc_GJJ9_765_MONOMER | -
sedoheptulose-7-phosphate:D-glyceraldehyde-3-phosphate glyceronetransferase | D-erythrose 4-phosphate(2-) + beta-D-fructofuranose 6-phosphate(2-) ⇌ sedoheptulose 7-phosphate(2-) + D-glyceraldehyde 3-phosphate | intracellular | 2.2.1.2 | RPSI07_2146 or MetaCyc_GJJ9_2173_MONOMER | -
D-Fructose-1,6-bisphosphate 1-phosphohydrolase | H2O + D-fructofuranose 1,6-bisphosphate(4-) ⇌ beta-D-fructofuranose 6-phosphate(2-) + phosphate | intracellular | 3.1.3.11 | RPSI07_1307 or MetaCyc_GJJ9_1318_MONOMER | -
alpha-D-Glucose 6-phosphate ketol-isomerase | beta-D-fructofuranose 6-phosphate(2-) ⇌ alpha-D-glucose 6-phosphate(2-) | intracellular | 5.3.1.9 | RPSI07_1764 or MetaCyc_GJJ9_1785_MONOMER | -
ATP:D-fructose-6-phosphate 1-phosphotransferase | H(+) + D-fructofuranose 1,6-bisphosphate(4-) + ADP ⇌ ATP + beta-D-fructofuranose 6-phosphate(2-) | intracellular | 2.7.1.11 | RPSI07_1307 or MetaCyc_GJJ9_649_MONOMER | -
ADP:D-fructose-6-phosphate 1-phosphotransferase | H(+) + AMP + D-fructofuranose 1,6-bisphosphate(4-) ⇌ ADP + beta-D-fructofuranose 6-phosphate(2-) | intracellular | 2.7.1.146 | RPSI07_1307 | -
R02750 | H(+) + 2-deoxy-D-ribofuranose 5-phosphate(2-) + ADP ⇌ ATP + Deoxyribose | intracellular | 2.7.1.15 | RPSI07_2382 | -
ATP:(R)-glycerate 2-phosphotransferase | H(+) + 2-phospho-D-glycerate + ADP ⇌ D-glycerate + ATP | intracellular | 2.7.1.165, 2.7.1.31 | - | -